RNA polymerase - Pseudomonadaceae bacterium T75
KEGG pathway pbau03020
Organism: Pseudomonadaceae bacterium T75 (Prokaryotes > Bacteria > other Gammaproteobacteria > unclassified Pseudomonadaceae)
Derived from the reference map by orthology, which does not show that the pathway is active here.
Class: Genetic Information Processing > Transcription

Genes:
- rpoB (OS670_15445): DNA-directed RNA polymerase subunit beta [K03043; EC 2.7.7.6]
- rpoC (OS670_15450): DNA-directed RNA polymerase subunit beta' [K03046; EC 2.7.7.6]
- rpoA (OS670_15605): DNA-directed RNA polymerase subunit alpha [K03040; EC 2.7.7.6]
- rpoZ (OS670_14830): DNA-directed RNA polymerase subunit omega [K03060; EC 2.7.7.6]
